# alpha-Linolenic acid metabolism - Campylobacter ornithocola
KEGG pathway coj00592
Organism: Campylobacter ornithocola (Prokaryotes > Bacteria > Campylobacterota > Campylobacter)
Projected from a reference pathway through KEGG orthologs, so not all of it need apply to this organism.
Class: Metabolism > Lipid metabolism

Reactions
* Phosphatidylcholine => (9Z,12Z,15Z)-Octadecatrienoic acid. Phosphatidylcholine + H2O <=> 1-Acyl-sn-glycero-3-phosphocholine + (9Z,12Z,15Z)-Octadecatrienoic acid (R07859, EC 3.1.1.4). Catalysed by phospholipase A1/A2: pldA (CORN_1621).
* Phosphatidylcholine => (9Z,12Z,15Z)-Octadecatrienoic acid. Phosphatidylcholine + H2O <=> 2-Acyl-sn-glycero-3-phosphocholine + (9Z,12Z,15Z)-Octadecatrienoic acid (R07860, EC 3.1.1.32). Catalysed by phospholipase A1/A2: pldA.
